Organism: Triticum dicoccoides
Source: MapMan bin assignment (PLAZA 5.0)

Genes assigned to this bin (11):
LOC119269346, LOC119277343, LOC119284650, LOC119284655, LOC119289024, LOC119291505, LOC119348763, LOC119349242, TRIDC3BG061670, TRIDC5AG023680, TRIDC5BG024850

MapMan bin: Chromatin organisation > DNA methylation > RNA-directed DNA methylation (RdDM) pathway > downstream SUVH-DNAJ methylation reader complex > methylated DNA binding component SUVH1/3
Identifier: 12.5.1.16.1
Parent bin: Chromatin organisation > DNA methylation > RNA-directed DNA methylation (RdDM) pathway > downstream SUVH-DNAJ methylation reader complex
